# Base excision repair - Kaistella antarctica
KEGG pathway cant03410
Organism: Kaistella antarctica (Prokaryotes > Bacteria > Bacteroidota > Kaistella)
Derived from the reference map by orthology, which does not show that the pathway is active here.
Only part of this genome's gene assignments is listed here.
Class: Genetic Information Processing > Replication and repair

## Genes
* xthA (NCTC13489_00643): exodeoxyribonuclease III [K01142; EC 3.1.11.2]
* exoA (NCTC13489_01511): exodeoxyribonuclease III [K01142; EC 3.1.11.2]
* tag (NCTC13489_01959): DNA-3-methyladenine glycosylase I [K01246; EC 3.2.2.20]
* ligA (NCTC13489_00740): DNA ligase [K01972; EC 6.5.1.2]
* polA (NCTC13489_00193): DNA polymerase I [K02335; EC 2.7.7.7]
* mutY (NCTC13489_01222): A/G-specific adenine glycosylase [K03575; EC 3.2.2.31]
* ung (NCTC13489_02833): uracil-DNA glycosylase [K03648; EC 3.2.2.27]
* recJ (NCTC13489_01773): single-stranded-DNA-specific exonuclease [K07462; EC 3.1.-.-]
* nth (NCTC13489_02065): endonuclease III [K10773; EC 3.2.2.-, 4.2.99.18]
